Gluconeogenesis in Tenacibaculum aiptasiae

Class: Carbohydrate biosynthesis. Proteins placed by automatic annotation (unreviewed entries).

Member: pyruvate, water dikinase (EC 2.7.9.2). Genes: F7018_04080 (A0A7J5APF6)
  pyruvate + ATP + H2O = phosphoenolpyruvate + AMP + phosphate + 2 H(+) [RHEA:11364]
Member: glucose-6-phosphate isomerase (EC 5.3.1.9). Genes: pgi (F7018_01820, A0A7J5ASM5)
  alpha-D-glucose 6-phosphate = beta-D-fructose 6-phosphate [RHEA:11816]
Member: triose-phosphate isomerase (EC 5.3.1.1). Genes: tpiA (F7018_12670, A0A7J5ACN1)
  D-glyceraldehyde 3-phosphate = dihydroxyacetone phosphate [RHEA:18585]
Member: phosphoenolpyruvate carboxykinase (ATP) (EC 4.1.1.49). Genes: pckA (F7018_10870, A0A7J5AKA2)
  oxaloacetate + ATP = phosphoenolpyruvate + ADP + CO2 [RHEA:18617]
